# Homologous recombination - Campylobacter ureolyticus
KEGG pathway cure03440
Organism: Campylobacter ureolyticus (Prokaryotes > Bacteria > Campylobacterota > Campylobacter)
Derived from the reference map by orthology, which does not show that the pathway is active here.
Class: Genetic Information Processing > Replication and repair

## Genes
- recJ (CUREO_0032): single-stranded DNA-specific exonuclease [K07462; EC 3.1.-.-]
- ssb (CUREO_0831): single-strand DNA binding protein [K03111]
- CUREO_1266: single-strand DNA binding protein [K03111]
- CUREO_1632: single-strand DNA binding protein [K03111]
- recR (CUREO_0322): recombination protein [K06187]
- recA (CUREO_0199): recombinase [K03553]
- ruvA (CUREO_0885): RuvABC resolvasome, subunit RuvA [K03550]
- ruvB (CUREO_0976): RuvABC resolvasome, subunit RuvB [K03551; EC 5.6.2.4]
- ruvC (CUREO_1673): RuvABC resolvasome, subunit RuvC [K01159; EC 3.1.21.10]
- recG (CUREO_1174): ATP-dependent DNA helicase [K03655; EC 5.6.2.4]
- dnaE (CUREO_1333): DNA polymerase III, alpha subunit [K02337; EC 2.7.7.7]
- dnaN (CUREO_0002): DNA polymerase III, beta subunit [K02338; EC 2.7.7.7]
- dnaX (CUREO_0173): DNA polymerase III, gamma and tau subunits [K02343; EC 2.7.7.7]
- holA (CUREO_0829): DNA polymerase III, delta subunit [K02340; EC 2.7.7.7]
- holB (CUREO_0805): DNA polymerase III, delta prime subunit [K02341; EC 2.7.7.7]
- dnaQ (CUREO_1208): DNA polymerase III, epsilon subunit [K02342; EC 2.7.7.7]
- priA (CUREO_0664): primosomal protein N' [K04066; EC 5.6.2.4]
